CTP biosynthesis via salvage pathway in Aquila chrysaetos chrysaetos

Class: Pyrimidine metabolism. Proteins placed by automatic annotation (unreviewed entries).

Sub-pathway: CTP from cytidine
Step 1 of 3: uridine/cytidine kinase (EC 2.7.1.48). Genes: UCKL1 (A0A663DP92), UCK2 (A0A663DR88), UCK1 (A0A663F5N7), LOC115350977 (A0A663F8Q6)
  uridine + ATP = UMP + ADP + H(+) [RHEA:16825]
  cytidine + ATP = CMP + ADP + H(+) [RHEA:24674]
Step 1 of 3: uridine/cytidine kinase (EC 2.7.1.48). Genes: UCKL1 (A0A663DP09), LOC115350977 (A0A663F9T1)
  cytidine + ATP = CMP + ADP + H(+) [RHEA:24674]
  uridine + ATP = UMP + ADP + H(+) [RHEA:16825]
